lipoate salvage I

Organism: Helianthus annuus
Source: SunflowerCyc enzyme list, placed on PMN pathways by enzyme name (computationally predicted pathway/genome database)

Identifier: PWY0-522
Pathway class: Lipoate Biosynthesis and Salvage
Evidence in the reference record: experimental

Summary (from the reference record of this pathway):
About lipoate

(R)-lipoate is a sulfur-containing cofactor found in many prokaryotic and eukaryotic organisms. It is utilized by several enzymes involved in oxidative metabolism, including the pyruvate dehydrogenase complex [PMID 814874, 6794598, 8444795], the 2-oxoglutarate decarboxylation to succinyl-CoA [PMID 814874, 6794598, 8444795], the 2-oxoisovalerate decarboxylation to isobutanoyl-CoA [PMID 2188967], and the glycine cleavage [PMID 1655709, 8444795].

Each of these enzyme complexes is composed of multiple copies of three enzymes: a substrate-specific decarboxylase-dehydrogenase (E1), a dihydrolipoamide acyltransferase (E2) specific for each type of complex, and a dihydrolipoamide dehydrogenase (E3), a flavoprotein that is a common component of these multienzyme complexes. E1 catalyzes both the decarboxylation of the α-keto acid and the subsequent reductive acylation of the lipoyl moiety, which is covalently bound to E2. E2 catalyzes the acyl transfer step, and E3 catalyzes the reoxidation of the dihydrolipoyl moiety with NAD as the ultimate electron acceptor [PMID 2188967]. The lipoate cofactor is bound to the E2 by an amide linkage between its carboxylate moiety and a specific lysine residue in the enzyme [PMID 8444795].

About This Pathway

In this pathway the enzyme lipoate-protein ligase A (LplA, LplB or LplJ, depending on strain) attaches pre-existing lipoate that has been imported from outside the cell to an E2 enzyme, thus catalyzing a salvage pathway [PMID 8002607]. The pathway has been shown to occur in archaea [PMID 19520844], bacteria [PMID 8206909, 8002607] and animals [PMID 10103005, 11382754].

It is generally believed that mammals primarily rely on salvaged (R)-lipoate. Even though the genes encoding LipA and LipB have been identified in mammalian genomes, and it has been shown that mammalian cells are capable of synthesizing (R)-lipoate in mitochondria [PMID 11389890], their significance is not fully understood. The ligation of salvaged (R)-lipoate in mammals is performed by a single enzyme, LplA (lipoate protein ligase A), which catalyzes both the activation of (R)-lipoate to a lipoyl-adenylate intermediate, and the ligation of the later to the E2 subunits, as described here [PMID 10103005, 11382754]. A similar enzyme has been characterized in bacteria [PMID 8206909, 8002607].

In most Archaea the enzyme that catalyzes these reactions is a heterodimer, composed of proteins encoded by lplA and lplB genes [PMID 19520844]. LplB is required for lipoyl-adenylate formation but is not required for transfer of the lipoyl moiety of lipoyl-adenylate to acceptor proteins [PMID 19520844].

For the de novo synthesis of lipoate from octanoate or octanoyl-[acp], see lipoate biosynthesis and incorporation I and lipoate biosynthesis and incorporation II.

Reactions in order:
1. (R)-lipoate + ATP + H+ => [(R)-lipoyl]adenylate + diphosphate (EC 2.7.7.63; RXN-8654)
   enzyme: lipoate-ATP adenylate transferase, encoded by HanXRQChr09g0247201, HanXRQChr13g0408591, HanXRQChr14g0437411, HanXRQChr08g0236601
2. [(R)-lipoyl]adenylate + a [lipoyl-carrier protein]-L-lysine => a [lipoyl-carrier protein]-N6-[(R)-lipoyl]-L-lysine + AMP + 2 H+ (EC 2.7.7.63; RXN-8655)
   enzyme: lipoyl-adenylate--protein ligase, encoded by HanXRQChr09g0247201, HanXRQChr13g0408591, HanXRQChr14g0437411, HanXRQChr08g0236601

Genes (4): HanXRQChr09g0247201, HanXRQChr13g0408591, HanXRQChr14g0437411, HanXRQChr08g0236601
